Organism: Panicum hallii
Source: MapMan bin assignment (PLAZA 5.0)

Genes assigned to this bin (1):
- Pahal.5G454300

MapMan bin: Protein biosynthesis > translation initiation > Pre-Initiation Complex (PIC) module > eIF3 mRNA-to-PIC binding complex > component eIF3a
Identifier: 17.4.1.3.1
Parent bin: Protein biosynthesis > translation initiation > Pre-Initiation Complex (PIC) module > eIF3 mRNA-to-PIC binding complex
